MapMan bin: RNA processing > RNA 3'-end processing > snRNA maturation > DSP snRNA processing complex > nuclease component CPSF73-I
Species: Oryza sativa ssp. indica
Database: MapMan bin assignment (PLAZA 5.0)
Identifier: 16.3.2.1.5
Parent bin: RNA processing > RNA 3'-end processing > snRNA maturation > DSP snRNA processing complex

Genes assigned to this bin (1):
- OsR498G0307378800.01
